L-valine degradation in Corynebacterium phocae

Class: Amino-acid degradation. Proteins placed by automatic annotation (unreviewed entries).

Member: 3-hydroxyisobutyrate dehydrogenase (EC 1.1.1.31). Genes: CPHO_06860 (A0A1L7D3S7)
  3-hydroxy-2-methylpropanoate + NAD(+) = 2-methyl-3-oxopropanoate + NADH + H(+) [RHEA:17681]
